# Chloroalkane and chloroalkene degradation - Virgibacillus phasianinus
KEGG pathway vil00625
Organism: Virgibacillus phasianinus (Prokaryotes > Bacteria > Bacilli > Virgibacillus)
Genes are placed on KEGG's reference pathway by orthology. The organism may not use every step.
Class: Metabolism > Xenobiotics biodegradation and metabolism

Reactions
* Formaldehyde => Formate. Formaldehyde + NAD+ + H2O <=> Formate + NADH + H+ (R00604, EC 1.2.1.46). Catalysed by glutathione-independent formaldehyde dehydrogenase: fdhA (CFK37_01805).
* Chloroacetaldehyde => Chloroacetic acid. Chloroacetaldehyde + NAD+ + H2O <=> Chloroacetic acid + NADH + H+ (R05286, EC 1.2.1.3). Catalysed by aldehyde dehydrogenase (NAD+): CFK37_01210, CFK37_09170, CFK37_09310, CFK37_09525, CFK37_14465.
* Chloroacetic acid => Glycolate. Chloroacetic acid + H2O <=> Glycolate + Hydrochloric acid (R05287, EC 3.8.1.2). Catalysed by 2-haloacid dehalogenase: CFK37_04565.
* trans-3-Chloroallyl aldehyde => trans-3-Chloroacrylic acid. trans-3-Chloroallyl aldehyde + H2O <=> trans-3-Chloroacrylic acid + 2 H+ (R05237, EC 1.2.1.3). Catalysed by aldehyde dehydrogenase (NAD+): CFK37_01210, CFK37_09170, CFK37_09310, CFK37_09525, CFK37_14465.
* cis-3-Chloroallyl aldehyde => cis-3-Chloroacrylic acid. cis-3-Chloroallyl aldehyde + H2O <=> cis-3-Chloroacrylic acid + 2 H+ (R05238, EC 1.2.1.3). Catalysed by aldehyde dehydrogenase (NAD+): CFK37_01210, CFK37_09170, CFK37_09310, CFK37_09525, CFK37_14465.
